MapMan bin: Phytohormone action > jasmonic acid > conjugation and degradation > jasmonoyl-amino acid synthetase (JAR1)
Species: Solanum lycopersicum
Database: MapMan bin assignment (MapMan store resource 539)
Identifier: 11.7.3.2
Parent bin: Phytohormone action > jasmonic acid > conjugation and degradation

Genes assigned to this bin (9):
GH3-1, GH3-12, GH3-5, JAR1, Solyc00g500214, Solyc00g500216, Solyc00g500218, Solyc06g048710, Solyc10g009600
